EMBL GEMs Paenibacillus pasadenensis DSM 19293: Glyoxylate Metabolism
Organism: Paenibacillus pasadenensis DSM 19293
4 reactions and 4 genes.
The model file names no subsystems; reactions are grouped by the subsystem or pathway that their identifiers have in BiGG, VMH, KEGG or MetaCyc, so a group may be only a fragment of its pathway.

1. Glyoxalate carboligase (GLXCL), EC 4.1.1.47
   2 Glyoxylate + H+ -> 2-Hydroxy-3-oxopropanoate + CO2  (cytosol)
   Genes: WP_084136840.1

2. Glycerate kinase (GLYCK), EC 2.7.1.31
   ATP + (R)-Glycerate -> 3-Phospho-D-glycerate + ADP + H+  (cytosol)
   Genes: WP_028597967.1

3. Glycolate dehydrogenase (NAD) (GLYCLTDx), EC 1.1.1.79
   Glyoxylate + H+ + Nicotinamide adenine dinucleotide - reduced -> Glycolate + Nicotinamide adenine dinucleotide  (cytosol)
   Genes: WP_028599958.1 or WP_052333394.1

4. Glycolate dehydrogenase (NADP) (GLYCLTDy), EC 1.1.1.79
   Glyoxylate + H+ + Nicotinamide adenine dinucleotide phosphate - reduced -> Glycolate + Nicotinamide adenine dinucleotide phosphate  (cytosol)
   Genes: WP_052333394.1

Genes: WP_084136840.1, WP_028597967.1, WP_028599958.1, WP_052333394.1